Glutathione metabolism in Neogale vison

Class: Sulfur metabolism. Proteins placed by automatic annotation (unreviewed entries).

Member: gamma-glutamyltransferase (EC 2.3.2.2); glutathione gamma-glutamate hydrolase (EC 3.4.19.13). Genes: GGT7 (U6DC52)
  an N-terminal (5-L-glutamyl)-[peptide] + an alpha-amino acid = 5-L-glutamyl amino acid + an N-terminal L-alpha-aminoacyl-[peptide] [RHEA:23904]
  an S-substituted glutathione + H2O = an S-substituted L-cysteinylglycine + L-glutamate [RHEA:59468]
  glutathione + H2O = L-cysteinylglycine + L-glutamate [RHEA:28807]
Member: gamma-glutamyltransferase (EC 2.3.2.2); glutathione gamma-glutamate hydrolase (EC 3.4.19.13); leukotriene-C4 hydrolase (EC 3.4.19.14). Genes: ENSNVIG00000021074.1 (A0A8C7BSA3)
  an N-terminal (5-L-glutamyl)-[peptide] + an alpha-amino acid = 5-L-glutamyl amino acid + an N-terminal L-alpha-aminoacyl-[peptide] [RHEA:23904]
  an S-substituted glutathione + H2O = an S-substituted L-cysteinylglycine + L-glutamate [RHEA:59468]
  glutathione + H2O = L-cysteinylglycine + L-glutamate [RHEA:28807]
  leukotriene C4 + H2O = leukotriene D4 + L-glutamate [RHEA:31563]
  S-[(2E,6E,10E)-geranylgeranyl]-L-glutathione + H2O = S-[(2E,6E,10E)-geranylgeranyl]-L-cysteinylglycine + L-glutamate [RHEA:65120]
Member: glutathione gamma-glutamate hydrolase (EC 3.4.19.13); gamma-glutamyltransferase (EC 2.3.2.2). Genes: GGT1 (U6CY91)
  an S-substituted glutathione + H2O = an S-substituted L-cysteinylglycine + L-glutamate [RHEA:59468]
  an N-terminal (5-L-glutamyl)-[peptide] + an alpha-amino acid = 5-L-glutamyl amino acid + an N-terminal L-alpha-aminoacyl-[peptide] [RHEA:23904]
  glutathione + H2O = L-cysteinylglycine + L-glutamate [RHEA:28807]
Member: glutathione gamma-glutamate hydrolase (EC 3.4.19.13); gamma-glutamyltransferase (EC 2.3.2.2). Genes: GGT7 (A0A8C7ETP5)
  an S-substituted glutathione + H2O = an S-substituted L-cysteinylglycine + L-glutamate [RHEA:59468]
  glutathione + H2O = L-cysteinylglycine + L-glutamate [RHEA:28807]
  an N-terminal (5-L-glutamyl)-[peptide] + an alpha-amino acid = 5-L-glutamyl amino acid + an N-terminal L-alpha-aminoacyl-[peptide] [RHEA:23904]
